# Pentose and glucuronate interconversions - Halobellus limi
KEGG pathway hlm00040
Organism: Halobellus limi (Prokaryotes > Archaea > Methanobacteriota > Halobellus)
Genes are placed on KEGG's reference pathway by orthology. The organism may not use every step.
Class: Metabolism > Carbohydrate metabolism

Reactions
UDP-glucose <=> UDP-glucuronate. UDP-glucose + H2O + 2 NAD+ <=> UDP-glucuronate + 2 NADH + 2 H+ (R00286, EC 1.1.1.22). Catalysed by UDPglucose 6-dehydrogenase: DV707_06825.
Xylitol <=> D-Xylulose. Xylitol + NAD+ <=> D-Xylulose + NADH + H+ (R01896, EC 1.1.1.14). Catalysed by L-iditol 2-dehydrogenase: DV707_10510, DV707_15090, DV707_15095, DV707_16570, DV707_16590.
L-Xylulose <=> L-Xylulose 1-phosphate. ATP + L-Xylulose <=> ADP + L-Xylulose 1-phosphate (R01902, EC 2.7.1.5). Catalysed by rhamnulokinase: DV707_15110.
2-Dehydro-3-deoxy-D-xylonate => 2,5-Dioxopentanoate. 2-Dehydro-3-deoxy-D-xylonate <=> 2,5-Dioxopentanoate + H2O (R09186, EC 4.2.1.141). Catalysed by 2-dehydro-3-deoxy-D-arabinonate dehydratase: DV707_16940.
2,5-Dioxopentanoate => 2-Oxoglutarate. 2,5-Dioxopentanoate + NADP+ + H2O <=> 2-Oxoglutarate + NADPH + H+ (R00264, EC 1.2.1.26). Catalysed by 2,5-dioxopentanoate dehydrogenase: DV707_16935.
